Glycerophospholipid metabolism in unclassified Christensenellaceae-Catabacteriaceae (metagenomic species pangenome msp_0592)
Subsystem of Gut microbiome atlas model msp_0592, a genome-scale metabolic model of unclassified Christensenellaceae-Catabacteriaceae (metagenomic species pangenome msp_0592). It holds 10 reactions.
The model file names no subsystems; reactions are grouped by the subsystem or pathway that their identifiers have in BiGG, VMH, KEGG or MetaCyc, so a group may be only a fragment of its pathway.

reaction | equation | compartment | EC | gene rule | PMID
sn-Glycero-3-phosphocholine glycerophosphohydrolase | H2O + Glycerophosphocholine -> Glycerol-3-phosphate + Choline | cytosol | 3.1.4.2, 3.1.4.46 | - | -
sn-Glycerol-3-phosphate:(acceptor) 2-oxidoreductase | FAD + Glycerol-3-phosphate <-> Glycerone-phosphate + FADH2 | cytosol | 1.1.99.5 | - | -
sn-Glycerol-3-phosphate:NAD+ 2-oxidoreductase | NADH + H+ + Glycerone-phosphate -> NAD + Glycerol-3-phosphate | cytosol | 1.1.1.8, 1.1.1.94, 1.1.1.261 | - | -
CTP:sn-glycerol-3-phosphate cytidylyltransferase | CTP + Glycerol-3-phosphate <-> PPi + CDPglycerol | cytosol | 2.7.7.39 | - | -
CDPdiacylglycerol:sn-glycerol-3-phosphate 3-phosphatidyltransferase | Glycerol-3-phosphate + CDP-diacylglycerol -> CMP + Phosphatidylglycerophosphate | cytosol | 2.7.8.5 | - | -
Phosphatidylglycerophosphate phosphohydrolase | H2O + Phosphatidylglycerophosphate -> Phosphate + H+ + Phosphatidylglycerol | cytosol | 3.1.3.27 | - | -
rxn06081 | CDP-diacylglycerol + Phosphatidylglycerol -> CMP + Cardiolipin | cytosol | 2.7.8.- | - | -
sn-Glycero-3-phosphoethanolamine glycerophosphohydrolase | H2O + Glycerophosphoethanolamine -> Glycerol-3-phosphate + Aminoethanol | cytosol | 3.1.4.2, 3.1.4.46 | - | -
CTP:choline-phosphate cytidylyltransferase | CTP + Phosphocholine <-> PPi + CDPcholine | cytosol | 2.7.7.15 | - | -
CTP:phosphatidate cytidyltransferase | CTP + 1,2-diacyl-sn-glycerol 3-phosphate <-> PPi + CDP-diacylglycerol | cytosol | 2.7.7.41 | - | -